One subsystem of KBase model GCF_000196655.1, a genome-scale metabolic model of Methanohalobium evestigatum Z-7303: 3 reactions.
The model file names no subsystems; reactions are grouped by the subsystem or pathway that their identifiers have in BiGG, VMH, KEGG or MetaCyc, so a group may be only a fragment of its pathway.

1. glutamate racemase, EC 5.1.1.3
   L-Glutamate => D-Glutamate  (cytosol)

2. UDP-N-acetylmuramoyl-L-alanine:D-glutamate ligase(ADP-forming), EC 6.3.2.9
   ATP + D-Glutamate + UDP-N-acetylmuramoyl-L-alanine => ADP + Phosphate + H+ + UDP-N-acetylmuramoyl-L-alanyl-D-glutamate  (cytosol)

3. UDP-N-acetylmuramate:L-alanine ligase (ADP-forming), EC 6.3.2.8
   ATP + L-Alanine + UDP-MurNAc => ADP + Phosphate + H+ + UDP-N-acetylmuramoyl-L-alanine  (cytosol)

Subsystem: D-Glutamine and D-glutamate metabolism